Proline biosynthesis in Arcticibacterium luteifluviistationis SM1504T

Genome GCF_003258705.1 (Bacteroidota); 3 of 4 orthologous groups present.

- ProB, Glutamate 5-kinase (COG0263; EC 2.7.2.11): DJ013_RS08420 (WP_111371307.1, 256 aa), DJ013_RS12385 (WP_111372119.1, 343 aa)
  L-glutamate + ATP = L-glutamyl 5-phosphate + ADP
- ProA, Gamma-glutamyl phosphate reductase (COG0014; EC 1.2.1.41): DJ013_RS19150 (WP_229201237.1, 412 aa)
  L-glutamate 5-semialdehyde + phosphate + NADP(+) = L-glutamyl 5-phosphate + NADPH + H(+)
- ProC, Pyrroline-5-carboxylate reductase (COG0345; EC 1.5.1.2): DJ013_RS11270 (WP_111371914.1, 267 aa)
  (1) L-proline + NAD(+) = (S)-1-pyrroline-5-carboxylate + NADH + 2 H(+). (2) L-proline + NADP(+) = (S)-1-pyrroline-5-carboxylate + NADPH + 2 H(+)
Not found in this genome: OCDMu (COG2423)
